MapMan bin: Solute transport > channels > COPT copper cation channel
Species: Galdieria sulphuraria
Database: MapMan bin assignment (Mercator4 X4, Ensembl Plants 39)
Identifier: 24.3.12
Parent bin: Solute transport > channels

Genes assigned to this bin (1):
- Gasu_37680 (copper transporter, Ctr family)
